Pyridoxal phosphate biosynthesis in Candidate division WOR-3 bacterium

Genome GCA_020341755.1 (Other_Bacteria); 4 of 8 orthologous groups present.

- PdxB, 4-phosphoerythronate dehydrogenase (COG1052; EC 1.1.1.290): JSW02_01630 (UCC12262.1, 325 aa)
  4-phospho-D-erythronate + NAD(+) = (R)-3-hydroxy-2-oxo-4-phosphooxybutanoate + NADH + H(+)
- dxs, Deoxyxylulose-5-phosphate synthase (COG1154; EC 2.2.1.7): JSW02_08625 (UCC11405.1, 619 aa)
  D-glyceraldehyde 3-phosphate + pyruvate + H(+) = 1-deoxy-D-xylulose 5-phosphate + CO2
- pdxA, 4-hydroxy-L-threonine phosphate dehydrogenase PdxA (COG1995; EC 1.1.1.262): JSW02_04745 (UCC12835.1, 149 aa), JSW02_04985 (UCC12880.1, 209 aa)
  4-(phosphooxy)-L-threonine + NAD(+) = 3-amino-2-oxopropyl phosphate + CO2 + NADH
- pdxJ, Pyridoxine 5'-phosphate synthase PdxJ (COG0854; EC 2.6.99.2): JSW02_00475 (UCC12042.1, 238 aa)
  3-amino-2-oxopropyl phosphate + 1-deoxy-D-xylulose 5-phosphate = pyridoxine 5'-phosphate + phosphate + 2 H2O + H(+)
Not found in this genome: pdxK (COG2240), pdxH (COG0259), SNZ1 (COG0214), SNZ2 (COG0311)
